Organism: Triticum turgidum
Source: MapMan bin assignment (PLAZA 5.0)

Plastocyanin copper-protein (2):
TRITD7Av1G000890, TRITD4Av1G263140

Cytochrome hemoprotein (1):
TRITD2Av1G072820

MapMan bin: Photosynthesis > photophosphorylation > Cytb6/f to PS-I electron carriers
Identifier: 1.1.3
Parent bin: Photosynthesis > photophosphorylation
Child terms with annotated genes: Photosynthesis > photophosphorylation > Cytb6/f to PS-I electron carriers > plastocyanin copper-protein (PetE) (2); Photosynthesis > photophosphorylation > Cytb6/f to PS-I electron carriers > cytochrome hemoprotein (Cytc6a) (1)
